Organism: Jaculus jaculus. Proteins placed by automatic annotation (unreviewed entries).

Member: glycerone-phosphate O-acyltransferase (EC 2.3.1.42). Genes: Gnpat (A0A8C5KNA8)
  dihydroxyacetone phosphate + hexadecanoyl-CoA = 1-hexadecanoylglycerone 3-phosphate + CoA [RHEA:40715]
  dihydroxyacetone phosphate + an acyl-CoA = a 1-acylglycerone 3-phosphate + CoA [RHEA:17657]

Pathway: glycerophospholipid metabolism (membrane lipid metabolism) in Jaculus jaculus.
